Pathway: Vitamin digestion and absorption - Orcinus orca (killer whale)
KEGG pathway oor04977
Organism: Orcinus orca (killer whale) (Eukaryotes > Animals > Mammals > Artiodactyla)
The steps and any description are KEGG's general ones. This genome's genes are matched to them by orthology.
Class: Organismal Systems > Digestive system

[Interactions and regulation (reference wiring, genes placed by orthology)]
CUBN binds AMN.
Cyanocobalamin/Methylcobalamin/Cobamide coenzyme binds the complex of CBLIF + CUBN.
CBLIF binds Cyanocobalamin/Methylcobalamin/Cobamide coenzyme.
CBLIF dissociates from Cyanocobalamin/Methylcobalamin/Cobamide coenzyme.
Cyanocobalamin/Methylcobalamin/Cobamide coenzyme binds MMACHC.
TCN2 binds Cyanocobalamin/Methylcobalamin/Cobamide coenzyme.
Retinol binds RBP2.

[Genes]
LRAT (101278519): lecithin retinol acyltransferase isoform X1 [K00678; EC 2.3.1.135]
BTD (101278082): biotinidase isoform X1 [K01435; EC 3.5.1.12]
ABCC1 (101289237): multidrug resistance-associated protein 1 isoform X2 [K05665; EC 7.6.2.3]
ABCD4 (101280862): lysosomal cobalamin transporter ABCD4 isoform X3 [K05678; EC 7.6.2.8]
APOA1 (101284590): apolipoprotein A-I [K08757]
APOA4 (101285096): apolipoprotein A-IV [K08760]
AWAT2 (101282586): LOW QUALITY PROTEIN: acyl-CoA wax alcohol acyltransferase 2 [K11156; EC 2.3.1.75, 2.3.1.76]
SCARB1 (101286813): scavenger receptor class B member 1 isoform X2 [K13885]
PNLIP (101282289): pancreatic triacylglycerol lipase [K14073; EC 3.1.1.3]
SLC5A6 (101271345): solute carrier family 5 (sodium-dependent multivitamin transporter), member 6 [K14386]
APOB (101281005): apolipoprotein B-100 [K14462]
101280978: glutamate carboxypeptidase 2 isoform X1 [K14592; EC 3.4.17.21]
125960271: glutamate carboxypeptidase 2-like [K14592; EC 3.4.17.21]
SLC19A1 (101287092): solute carrier family 19 (folate transporter), member 1 [K14609]
101277628: solute carrier family 19 (thiamine transporter), member 2/3 [K14610]
SLC19A2 (101287383): solute carrier family 19 (thiamine transporter), member 2/3 [K14610]
101269550: solute carrier family 23 (nucleobase transporter), member 1 [K14611]
SLC23A1 (101277295): solute carrier family 23 (nucleobase transporter), member 1 [K14611]
SLC46A1 (101277661): MFS transporter, PCFT/HCP family, solute carrier family 46 (folate transporter), member 1 [K14613]
CBLIF (101289525): cobalamin binding intrinsic factor [K14615]
CUBN (101282924): cubilin [K14616]
LMBRD1 (101271919): lysosomal cobalamin transport escort protein LMBD1 isoform X1 [K14617]
MMACHC (101274733): cyanocobalamin reductase / alkylcobalamin dealkylase isoform X1 [K14618; EC 1.16.1.6, 2.5.1.151]
TCN2 (101277392): transcobalamin-2 isoform X1 [K14619]
SLC52A3 (101283234): riboflavin transporter 2 [K14620]
PLB1 (101277000): phospholipase B1, membrane-associated isoform X1 [K14621; EC 3.1.1.4, 3.1.1.5]
RBP2 (101284771): retinol binding protein 2 [K14622]
AMN (101288769): protein amnionless [K18259]
